Organism: Pseudarcicella hirudinis. Proteins placed by automatic annotation (unreviewed entries).

Sub-pathway: N(2)-acetyl-L-ornithine from L-glutamate
Step 2 of 4: acetylglutamate kinase (EC 2.7.2.8). Genes: argB (SAMN04515674_11958, A0A1I5YKU3)
  N-acetyl-L-glutamate + ATP = N-acetyl-L-glutamyl 5-phosphate + ADP [RHEA:14629]
Step 3 of 4: N-acetyl-gamma-glutamyl-phosphate reductase (EC 1.2.1.38). Genes: argC (SAMN04515674_12337, A0A1I5Z106)
  N-acetyl-L-glutamate 5-semialdehyde + phosphate + NADP(+) = N-acetyl-L-glutamyl 5-phosphate + NADPH + H(+) [RHEA:21588]

Sub-pathway: carbamoyl phosphate from bicarbonate
Step 1 of 1: carbamoyl-phosphate synthase (glutamine-hydrolyzing) (EC 6.3.5.5). Genes: carA (SAMN04515674_11290, A0A1I5WPE6)
  hydrogencarbonate + L-glutamine + 2 ATP + H2O = carbamoyl phosphate + L-glutamate + 2 ADP + phosphate + 2 H(+) [RHEA:18633]
  L-glutamine + H2O = L-glutamate + NH4(+) [RHEA:15889]

Sub-pathway: L-arginine from L-ornithine and carbamoyl phosphate
Step 3 of 3: argininosuccinate lyase (EC 4.3.2.1). Genes: argH (SAMN04515674_11961, A0A1I5YKB8)
  2-(N(omega)-L-arginino)succinate = fumarate + L-arginine [RHEA:24020]

Not placed at a step:
Member: N-succinylornithine carbamoyltransferase (EC 2.1.3.11). Genes: argF' (SAMN04515674_11957, A0A1I5YJV4)
  N(2)-succinyl-L-ornithine + carbamoyl phosphate = N(2)-succinyl-L-citrulline + phosphate + H(+) [RHEA:25884]
Other members. Genes: SAMN04515674_12338 (A0A1I5Z145)

Pathway: L-arginine biosynthesis (amino-acid biosynthesis) in Pseudarcicella hirudinis.
